DTTP biosynthesis in Lederbergia lenta

Class: Pyrimidine metabolism. Proteins placed by automatic annotation (unreviewed entries).

Member: thymidylate synthase (EC 2.1.1.45). Genes: thyA2 (NCTC4824_02020, A0A2X4YXX7)
  dUMP + (6R)-5,10-methylene-5,6,7,8-tetrahydrofolate = 7,8-dihydrofolate + dTMP [RHEA:12104]
